One subsystem of EMBL GEMs Zimmermannella bifida NBRC 103089, a genome-scale metabolic model of Zimmermannella bifida NBRC 103089: 6 reactions and 2 genes.
The model file names no subsystems; reactions are grouped by the subsystem or pathway that their identifiers have in BiGG, VMH, KEGG or MetaCyc, so a group may be only a fragment of its pathway.

reaction | equation | compartment | EC | gene rule | PMID
Murein D,D-endopeptidase (murein4px4px4p) (periplasm) | H2O + Three disacharide linked murein units (tetrapeptide crosslinked tetrapeptide (A2pm->D-ala) & tetrapeptide corsslinked tetrapeptide (A2pm->D-ala)) (middle of chain) → Three disacharide linked murein units (tetrapeptide crosslinked tetrapeptide (A2pm->D-ala), one uncrosslinked tetrapaptide) (middle of chain) | periplasm | - | WP_083524679.1 | -
Murein lytic transglycosylase (murein4px4p4p) (periplasm) | Three disacharide linked murein units (tetrapeptide crosslinked tetrapeptide (A2pm->D-ala), one uncrosslinked tetrapaptide) (middle of chain) → N-Acetyl-D-glucosamine(anhydrous)N-Acetylmuramyl-tetrapeptide + Two disacharide linked murein units, tetrapeptide corsslinked tetrapeptide (A2pm->D-ala) (middle of chain) | periplasm | - | WP_066057097.1 | -
N-Acetyl-D-glucosamine(anhydrous)N-Acetylmuramyl-tetrapeptide L,D-carboxypeptidase (periplasmic) | N-Acetyl-D-glucosamine(anhydrous)N-Acetylmuramyl-tetrapeptide + H2O → D-Alanine + N-Acetyl-D-glucosamine(anhydrous)N-Acetylmuramyl-tripeptide | periplasm | - | - | -
N-Acetyl-D-glucosamine(anhydrous)N-Acetylmuramyl-tripeptide amidase (periplasm) | N-Acetyl-D-glucosamine(anhydrous)N-Acetylmuramyl-tripeptide + H2O → L-alanine-D-glutamate-meso-2,6-diaminoheptanedioate + N-Acetyl-D-glucosamine(anhydrous)N-Acetylmuramic acid | periplasm | - | - | -
Murein D,D-endopeptidase (murein4px4p) (periplasm) | H2O + Two disacharide linked murein units, tetrapeptide corsslinked tetrapeptide (A2pm->D-ala) (middle of chain) → Two linked disacharide tetrapeptide murein units (uncrosslinked, middle of chain) | periplasm | - | WP_083524679.1 | -
Murein lytic transglycosylase (murein4p4p) (periplasm) | Two linked disacharide tetrapeptide murein units (uncrosslinked, middle of chain) → 2 N-Acetyl-D-glucosamine(anhydrous)N-Acetylmuramyl-tetrapeptide | periplasm | - | WP_066057097.1 | -

Subsystem: Murein Recycling